Pathway: beta-Alanine metabolism - Candidatus Chlorohelix allophototropha
KEGG pathway call00410
Organism: Candidatus Chlorohelix allophototropha (Prokaryotes > Bacteria > Chloroflexota > Chlorohelix)
The steps and any description are KEGG's general ones. This genome's genes are matched to them by orthology.
Class: Metabolism > Metabolism of other amino acids

Reactions
* Propanoyl-CoA <=> Propenoyl-CoA. Electron-transferring flavoprotein + Propanoyl-CoA <=> Reduced electron-transferring flavoprotein + Propenoyl-CoA (R04432, EC 1.3.8.1). Catalysed by butyryl-CoA dehydrogenase: OZ401_001878, OZ401_002029, OZ401_002281, OZ401_003798.
* beta-Alanine <=> 3-Oxopropanoate. beta-Alanine + 2-Oxoglutarate <=> 3-Oxopropanoate + L-Glutamate (R00908, EC 2.6.1.55). Catalysed by taurine---2-oxoglutarate transaminase: OZ401_000399.
* beta-Alanine => Pantothenate. ATP + (R)-Pantoate + beta-Alanine <=> AMP + Diphosphate + Pantothenate (R02473, EC 6.3.2.1). Catalysed by pantoate--beta-alanine ligase: panC (OZ401_002078).
